DNA damage response > homologous recombination repair (HR) > Smc5-Smc6 complex > NSE5-NSE6 subcomplex > component NSE6/SNI1
Trifolium pratense, MapMan bin assignment (PLAZA 5.0)

Identifier: 14.3.6.3.2
Parent bin: DNA damage response > homologous recombination repair (HR) > Smc5-Smc6 complex > NSE5-NSE6 subcomplex

Genes assigned to this bin (2):
- TPR.G16154
- TPR.G16261
